Organism: Xenorhabdus japonica. Proteins placed by automatic annotation (unreviewed entries).

Member: UDP-glucose 4-epimerase (EC 5.1.3.2). Genes: SAMN05421579_1216 (A0A1I5BQQ8)
  UDP-alpha-D-glucose = UDP-alpha-D-galactose [RHEA:22168]

Pathway: galactose metabolism (carbohydrate metabolism) in Xenorhabdus japonica.
